Ethanolamine degradation in Marinobacter nanhaiticus D15-8W

Class: Amine and polyamine degradation. Proteins placed by automatic annotation (unreviewed entries).

Member: ethanolamine ammonia-lyase (EC 4.3.1.7). Genes: eutC (J057_02585, N6WY75), eutB (J057_02590, N6WZG8)
  ethanolamine = acetaldehyde + NH4(+) [RHEA:15313]
